Fatty acid biosynthesis - Mycobacterium hainanense
KEGG pathway mhaf00061
Organism: Mycobacterium hainanense (Prokaryotes > Bacteria > Actinomycetota > Mycobacterium)
Genes are placed on KEGG's reference pathway by orthology. The organism may not use every step.
Only part of this genome's gene assignments is listed here.
Class: Metabolism > Lipid metabolism

## Reactions
  Hexadecanoic acid => Palmitoyl-CoA. ATP + Hexadecanoic acid + CoA <=> AMP + Palmitoyl-CoA + Diphosphate (R01280, EC 6.2.1.3). Catalysed by long-chain-fatty-acid---CoA ligase: ACEL92_11470.
  Long-chain fatty acid => Long-chain acyl-CoA. ATP + Long-chain fatty acid + CoA <=> AMP + Diphosphate + Long-chain acyl-CoA (R00390, EC 6.2.1.3). Catalysed by long-chain-fatty-acid---CoA ligase: ACEL92_11470.

## Modules complete in this genome
  beta-Oxidation, acyl-CoA synthesis (M00086)
